A KEGG organism pathway
Organism: Neisseria meningitidis M01-240355 (serogroup B) (Prokaryotes > Bacteria > Betaproteobacteria > Neisseria)
Derived from the reference map by orthology, which does not show that the pathway is active here.

## Reactions
* Cyclohexane-1-carboxylate => trans-4-Hydroxycyclohexanecarboxylate. Cyclohexane-1-carboxylate + 2 Reduced ferredoxin + Oxygen + 2 H+ <=> trans-4-Hydroxycyclohexanecarboxylate + 2 Oxidized ferredoxin + H2O (R13327, EC 1.14.15.40). Catalysed by ferredoxin, 2Fe-2S: fdx (NMBM01240355_1101).
* 2-Hydroxymuconate <=> gamma-Oxalocrotonate (R03966, EC 5.3.2.6). Catalysed by 4-oxalocrotonate tautomerase: dmpI (NMBM01240355_1405).

This pathway is Benzoate degradation - Neisseria meningitidis M01-240355 (serogroup B).
KEGG pathway nms00362
Class: Metabolism > Xenobiotics biodegradation and metabolism
